RNA processing > pre-RNA splicing > U12-type-intron-specific minor spliceosome > U11/U12 small nuclear ribonucleoprotein particle (snRNP) > protein factor (U11/U12-20K)
Zea mays, MapMan bin assignment (MapMan store resource 537)

Identifier: 16.1.2.2.1
Parent bin: RNA processing > pre-RNA splicing > U12-type-intron-specific minor spliceosome > U11/U12 small nuclear ribonucleoprotein particle (snRNP)

Genes assigned to this bin (1):
- LOC103634705 (zinc finger CCCH domain-containing protein 3)
